Organism: Oryza sativa ssp. japonica
Source: MapMan bin assignment (PLAZA 5.0)

Genes assigned to this bin (1):
- LOC4331745 (receptor homology region, transmembrane domain- and RING domain-containing protein 1-like)

MapMan bin: Vesicle trafficking > post-Golgi trafficking > vacuolar protein sorting > storage vacuole sorting receptor (RMR)
Identifier: 22.3.3.2
Parent bin: Vesicle trafficking > post-Golgi trafficking > vacuolar protein sorting
